Organism: Actinacidiphila yanglinensis. Proteins placed by automatic annotation (unreviewed entries).

Other members. Genes: SAMN05216223_103502 (A0A1H5Y0X8)

Pathway: phytoene biosynthesis (carotenoid biosynthesis) in Actinacidiphila yanglinensis.
